Nitrate reduction (assimilation) in Fusarium culmorum

Class: Nitrogen metabolism. Proteins placed by automatic annotation (unreviewed entries).

Member: nitrite reductase [NAD(P)H] (EC 1.7.1.4); nitrite reductase (NADH) (EC 1.7.1.15). Genes: FCULG_00002091 (A0A2T4GR40)
  NH4(+) + 3 NAD(+) + 2 H2O = nitrite + 3 NADH + 5 H(+) [RHEA:24628]
  NH4(+) + 3 NADP(+) + 2 H2O = nitrite + 3 NADPH + 5 H(+) [RHEA:24632]
